# Vancomycin resistance - Halothiobacillus neapolitanus
KEGG pathway hna01502
Organism: Halothiobacillus neapolitanus (Prokaryotes > Bacteria > other Gammaproteobacteria > Halothiobacillus)
Genes are placed on KEGG's reference pathway by orthology. The organism may not use every step.
Class: Human Diseases > Drug resistance: antimicrobial

Vancomycin (VCM) is a glycopeptide antibiotic agent that inhibits the synthesis of peptidolgycan in the production of bacterial cell walls. It is active in most Gram-positive bacteria and acts by binding to the D-Ala-D-Ala C-terminus of pentapeptide, thus blocking the addition of subunits to the peptidoglycan backbone. The resistance to VCM was first described among enterococci in the late 1980s in Europe. Subsequently, vancomycin-resistant enteococci (VRE) have been observed in many countries. The genes encoding resistance are carried on plasmids that can tranfer themselves from cell to cell and on tranponsons that can jump from plamids to the chromosome. Up to now, at least six resistance operon types are characterized, namely VanA, VanB, VanC, VanD, VanE and VanG. The VanA and VanB operons are detected on plasmids or in the chromosome, whereas the rest are found in the chromosome. In addition, Streptomyces, which is non-pathogenic, non-glycopeptide-producing actinomycete, also shows high-level resistance to VCM. In Streptomyces, novel genes (vanK and vanJ) are characterized with no counterparts found in the resistance clusters of pathogenic bacteria. The expression of vancomycin resistance pathway is induced by the VanS-VanR two component system, and D-Ala-D-Lac or D-Ala-D-Ser dipsipeptides are formed in place of D-Ala-D-Ala dipeptide. Thus, VCM cannot bind to pentadepsipeptide[D-Lac] or pentadepsipeptide[D-Ser]. The D-Ala-D-Lac variation shows high levels of resistance to VCM, especially in VanA type, wheras the D-Ala-D-Ser variation shows low levels of resistance. The modified pepidoglycan can interact with cross-linking enzymes (PBPs), thus cell wall is successfully formed.

[Genes]
- Hneap_0452: D-alanine/D-alanine ligase [K01921; EC 6.3.2.4]
- Hneap_1004: alanine racemase [K01775; EC 5.1.1.1]
- Hneap_2388: alanine racemase [K01775; EC 5.1.1.1]
- Hneap_0446: UDP-N-acetylmuramoylalanyl-D-glutamyl-2,6-diaminopimelate/D-alanyl-D-alanyl ligase [K01929; EC 6.3.2.10]
- Hneap_0447: phospho-N-acetylmuramoyl-pentapeptide-transferase [K01000; EC 2.7.8.13]
- Hneap_0450: UDP-N-acetylglucosamine--N-acetylmuramyl-(pentapeptide) pyrophosphoryl-undecaprenol N-acetylglucosamine transferase [K02563; EC 2.4.1.227]
